# Ascorbate and aldarate metabolism - Candidatus Thiodictyon syntrophicum
KEGG pathway tsy00053
Organism: Candidatus Thiodictyon syntrophicum (Prokaryotes > Bacteria > other Gammaproteobacteria > Thiodictyon)
Projected from a reference pathway through KEGG orthologs, so not all of it need apply to this organism.
Only part of this genome's gene assignments is listed here.
Class: Metabolism > Carbohydrate metabolism

UDP-GlcA/GalA biosynthesis, UDP-Glc => UDP-GlcA => UDP-GalA (module M00999, complete in this genome):
(1) UDP-glucose => UDP-glucuronate. UDP-glucose + H2O + 2 NAD+ <=> UDP-glucuronate + 2 NADH + 2 H+ (R00286, EC 1.1.1.22). Catalysed by UDPglucose 6-dehydrogenase: THSYN_05605.
(2) UDP-glucuronate <=> UDP-D-galacturonate (R01385, EC 5.1.3.6). Catalysed by UDP-glucuronate 4-epimerase: THSYN_01945.

Further reactions:
D-Galacturonate => D-Galactaro-1,5-lactone. D-Galacturonate + NAD+ <=> D-Galactaro-1,5-lactone + NADH + H+ (R10841, EC 1.1.1.203). Catalysed by uronate dehydrogenase: THSYN_06745.

Modules complete in this genome:
UDP-GlcA/GalA biosynthesis, UDP-Glc => UDP-GlcA => UDP-GalA (M00999)
